Alanine, aspartate and glutamate metabolism - Bisgaardia hudsonensis
KEGG pathway bhud00250
Organism: Bisgaardia hudsonensis (Prokaryotes > Bacteria > other Gammaproteobacteria > Bisgaardia)
Genes are placed on KEGG's reference pathway by orthology. The organism may not use every step.
Class: Metabolism > Amino acid metabolism

Reactions:
- L-Glutamate <=> Ammonia + 2-Oxoglutarate. L-Glutamate + NADP+ + H2O <=> 2-Oxoglutarate + Ammonia + NADPH + H+ (R00248, EC 1.4.1.4). Catalysed by glutamate dehydrogenase (NADP+): A6A11_01530.
- L-Glutamate => L-Glutamine. ATP + L-Glutamate + Ammonia <=> ADP + Orthophosphate + L-Glutamine (R00253, EC 6.3.1.2). Catalysed by glutamine synthetase: A6A11_02680.
- L-Glutamine => Ammonia + L-Glutamate. L-Glutamine + H2O <=> L-Glutamate + Ammonia (R00256, EC 6.3.5.5). Catalysed by carbamoyl-phosphate synthase large subunit: A6A11_08670; carbamoyl-phosphate synthase small subunit: A6A11_08665.
- L-Glutamine => Carbamoyl phosphate. 2 ATP + L-Glutamine + HCO3- + H2O <=> 2 ADP + Orthophosphate + L-Glutamate + Carbamoyl phosphate (R00575, EC 6.3.5.5). Catalysed by carbamoyl-phosphate synthase large subunit: A6A11_08670; carbamoyl-phosphate synthase small subunit: A6A11_08665.
- L-Glutamine => D-Glucosamine 6-phosphate. L-Glutamine + D-Fructose 6-phosphate <=> L-Glutamate + D-Glucosamine 6-phosphate (R00768, EC 2.6.1.16). Catalysed by glutamine---fructose-6-phosphate transaminase (isomerizing): A6A11_09425.
- L-Glutamine => 5-Phosphoribosylamine. 5-Phosphoribosylamine + Diphosphate + L-Glutamate <=> L-Glutamine + 5-Phospho-alpha-D-ribose 1-diphosphate + H2O (R01072, EC 2.4.2.14). Catalysed by amidophosphoribosyltransferase: A6A11_05820.
- (S)-1-Pyrroline-5-carboxylate <=> L-Glutamate. (S)-1-Pyrroline-5-carboxylate + NAD+ + 2 H2O <=> L-Glutamate + NADH + H+ (R00707, EC 1.2.1.88). Catalysed by RHH-type transcriptional regulator, proline utilization regulon repressor / proline dehydrogenase / delta 1-pyrroline-5-carboxylate dehydrogenase: A6A11_05285.
- (S)-1-Pyrroline-5-carboxylate <=> L-Glutamate. (S)-1-Pyrroline-5-carboxylate + NADP+ + 2 H2O <=> L-Glutamate + NADPH + H+ (R00708, EC 1.2.1.88). Catalysed by RHH-type transcriptional regulator, proline utilization regulon repressor / proline dehydrogenase / delta 1-pyrroline-5-carboxylate dehydrogenase: A6A11_05285.
- L-Alanine <=> Pyruvate. L-Alanine + 2-Oxoglutarate <=> Pyruvate + L-Glutamate (R00258, EC 2.6.1.2). Catalysed by alanine-synthesizing transaminase: A6A11_01590.
- L-Aspartate <=> Oxaloacetate. L-Aspartate + 2-Oxoglutarate <=> Oxaloacetate + L-Glutamate (R00355, EC 2.6.1.1). Catalysed by aspartate aminotransferase: A6A11_05020.
- L-Aspartate => L-Asparagine. ATP + L-Aspartate + Ammonia <=> AMP + Diphosphate + L-Asparagine (R00483, EC 6.3.1.1). Catalysed by aspartate--ammonia ligase: A6A11_00715.
- L-Aspartate => Fumarate. L-Aspartate <=> Fumarate + Ammonia (R00490, EC 4.3.1.1). Catalysed by aspartate ammonia-lyase: A6A11_01020.
- L-Aspartate => N6-(1,2-Dicarboxyethyl)-AMP. GTP + IMP + L-Aspartate <=> GDP + Orthophosphate + N6-(1,2-Dicarboxyethyl)-AMP (R01135, EC 6.3.4.4). Catalysed by adenylosuccinate synthase: A6A11_02875.
- N6-(1,2-Dicarboxyethyl)-AMP => Fumarate. N6-(1,2-Dicarboxyethyl)-AMP <=> Fumarate + AMP (R01083, EC 4.3.2.2). Catalysed by adenylosuccinate lyase: A6A11_08655.
- L-Aspartate => N-(L-Arginino)succinate. ATP + L-Citrulline + L-Aspartate <=> AMP + Diphosphate + N-(L-Arginino)succinate (R01954, EC 6.3.4.5). Catalysed by argininosuccinate synthase: A6A11_02370.
- N-(L-Arginino)succinate => Fumarate. N-(L-Arginino)succinate <=> Fumarate + L-Arginine (R01086, EC 4.3.2.1). Catalysed by argininosuccinate lyase: A6A11_02125.
